# Coenzyme metabolism > prenylquinone biosynthesis > accessory protein activities > ABC1-type kinase (COQ8)

Organism: Panicum hallii
Source: MapMan bin assignment (PLAZA 5.0)

Genes assigned to this bin (1):
- Pahal.5G385500

Identifier: 7.8.5.2
Parent bin: Coenzyme metabolism > prenylquinone biosynthesis > accessory protein activities
